Organism: Punica granatum
Source: MapMan bin assignment (PLAZA 5.0)

Genes assigned to this bin (1):
- PGR119G0086

MapMan bin: Cellular respiration > oxidative phosphorylation > alternative NAD(P)H dehydrogenase activities > type-II NAD(P)H dehydrogenase activities > NAD(P)H dehydrogenase (NDA)
Identifier: 2.4.2.1.1
Parent bin: Cellular respiration > oxidative phosphorylation > alternative NAD(P)H dehydrogenase activities > type-II NAD(P)H dehydrogenase activities
